Pathway: Histidine metabolism - Roseicyclus elongatus
KEGG pathway red00340
Organism: Roseicyclus elongatus (Prokaryotes > Bacteria > Alphaproteobacteria > Roseicyclus)
Projected from a reference pathway through KEGG orthologs, so not all of it need apply to this organism.
Class: Metabolism > Amino acid metabolism

Histidine biosynthesis, PRPP => histidine (module M00026, partly present):
(1) 5-Phospho-alpha-D-ribose 1-diphosphate <=> 1-(5-Phospho-D-ribosyl)-ATP. 1-(5-Phospho-D-ribosyl)-ATP + Diphosphate <=> ATP + 5-Phospho-alpha-D-ribose 1-diphosphate (R01071, EC 2.4.2.17). Catalysed by ATP phosphoribosyltransferase: roselon_00361; ATP phosphoribosyltransferase regulatory subunit: roselon_00362.
(2) 1-(5-Phospho-D-ribosyl)-ATP => Phosphoribosyl-AMP. 1-(5-Phospho-D-ribosyl)-ATP + H2O <=> Phosphoribosyl-AMP + Diphosphate (R04035, EC 3.6.1.31). Catalysed by phosphoribosyl-ATP pyrophosphohydrolase: roselon_02300.
(3) Phosphoribosyl-AMP => 5-(5-Phospho-D-ribosylaminoformimino)-1-(5-phosphoribosyl)-imidazole-4-carboxamide. Phosphoribosyl-AMP + H2O <=> 5-(5-Phospho-D-ribosylaminoformimino)-1-(5-phosphoribosyl)-imidazole-4-carboxamide (R04037, EC 3.5.4.19). Catalysed by phosphoribosyl-AMP cyclohydrolase: roselon_02646.
(4) 5-(5-Phospho-D-ribosylaminoformimino)-1-(5-phosphoribosyl)-imidazole-4-carboxamide <=> N-(5'-Phospho-D-1'-ribulosylformimino)-5-amino-1-(5''-phospho-D-ribosyl)-4-imidazolecarboxamide (R04640, EC 5.3.1.16). Catalysed by phosphoribosylformimino-5-aminoimidazole carboxamide ribotide isomerase: roselon_02302.
(5) N-(5'-Phospho-D-1'-ribulosylformimino)-5-amino-1-(5''-phospho-D-ribosyl)-4-imidazolecarboxamide => D-erythro-1-(Imidazol-4-yl)glycerol 3-phosphate. N-(5'-Phospho-D-1'-ribulosylformimino)-5-amino-1-(5''-phospho-D-ribosyl)-4-imidazolecarboxamide + L-Glutamine <=> D-erythro-1-(Imidazol-4-yl)glycerol 3-phosphate + 1-(5'-Phosphoribosyl)-5-amino-4-imidazolecarboxamide + L-Glutamate (R04558, EC 4.3.2.10). Catalysed by imidazole glycerol-phosphate synthase subunit HisF: roselon_02301; imidazole glycerol-phosphate synthase subunit HisH: roselon_02305.
(6) D-erythro-1-(Imidazol-4-yl)glycerol 3-phosphate => 3-(Imidazol-4-yl)-2-oxopropyl phosphate. D-erythro-1-(Imidazol-4-yl)glycerol 3-phosphate <=> 3-(Imidazol-4-yl)-2-oxopropyl phosphate + H2O (R03457, EC 4.2.1.19). Catalysed by imidazoleglycerol-phosphate dehydratase: roselon_02306.
(7) 3-(Imidazol-4-yl)-2-oxopropyl phosphate <=> L-Histidinol phosphate. L-Histidinol phosphate + 2-Oxoglutarate <=> 3-(Imidazol-4-yl)-2-oxopropyl phosphate + L-Glutamate (R03243, EC 2.6.1.9). Catalysed by histidinol-phosphate aminotransferase: roselon_01936, roselon_01763.
(8) L-Histidinol phosphate => L-Histidinol. Reaction R03013. No gene is listed for this step.
(9) L-Histidinol => L-Histidinal. L-Histidinol + NAD+ <=> L-Histidinal + NADH + H+ (R03012, EC 1.1.1.23). Catalysed by histidinol dehydrogenase: roselon_03541.
(10) L-Histidinal => L-Histidine. L-Histidinal + H2O + NAD+ <=> L-Histidine + NADH + H+ (R01163, EC 1.1.1.23). Catalysed by histidinol dehydrogenase: roselon_03541.

Further reactions:
* Imidazole-4-acetaldehyde => Imidazole-4-acetate. Imidazole-4-acetaldehyde + NAD+ + H2O <=> Imidazole-4-acetate + NADH + H+ (R04065, EC 1.2.1.3). Catalysed by aldehyde dehydrogenase (NAD+): roselon_00796.
* N-Methylhistamine => Methylimidazole acetaldehyde. N-Methylhistamine + H2O + Oxygen <=> Methylimidazole acetaldehyde + Ammonia + Hydrogen peroxide (R04674, EC 1.4.3.4). Catalysed by monoamine oxidase: roselon_02791.
